Peptide metabolism in Eubacterium eligens ATCC 27750
Subsystem of AGORA2 Eubacterium eligens ATCC 27750, a genome-scale metabolic model of Eubacterium eligens ATCC 27750, version 2.01. It holds 18 reactions and 5 genes.

1. Hydrolysis of L-alanyl-L-aspartate (ALAASP1c), EC 3.4.11.23
   L-alanyl-L-aspartate + H2O <=> L-alanine + L-aspartate  (cytosol)
   Genes: (g.1895.peg.471 or g.1895.peg.2475) or (g.1895.peg.1749 or g.1895.peg.248 or g.1895.peg.359)
   MetaNetX MNXR63966

2. Hydrolysis of L-alanyl-L-glutamine (ALAGLN1c), EC 3.4.11.23
   L-alanyl-L-glutamine + H2O <=> L-alanine + L-glutamine  (cytosol)
   Genes: (g.1895.peg.2475 or g.1895.peg.471) or (g.1895.peg.1749 or g.1895.peg.359 or g.1895.peg.248)
   MetaNetX MNXR63967

3. Hydrolysis of L-alanyl-L-glutamate (ALAGLU1c), EC 3.4.11.23
   L-alanyl-L-glutamate + H2O <=> L-alanine + L-glutamate  (cytosol)
   Genes: (g.1895.peg.471 or g.1895.peg.2475) or (g.1895.peg.1749 or g.1895.peg.359 or g.1895.peg.248)
   MetaNetX MNXR46338

4. Hydrolysis of L-alanylglycine (ALAGLY1c), EC 3.4.11.23
   L-alanylglycine + H2O <=> L-alanine + Glycine  (cytosol)
   Genes: (g.1895.peg.2475 or g.1895.peg.471) or (g.1895.peg.359 or g.1895.peg.248 or g.1895.peg.1749)
   MetaNetX MNXR63968

5. Hydrolysis of L-alanyl-L-histidine (ALAHIS1c), EC 3.4.11.23
   L-alanyl-L-histidine + H2O <=> L-alanine + L-histidine  (cytosol)
   Genes: (g.1895.peg.471 or g.1895.peg.2475) or (g.1895.peg.1749 or g.1895.peg.359 or g.1895.peg.248)
   MetaNetX MNXR63969

6. Hydrolysis of L-alanyl-L-leucine (ALALEU1c), EC 3.4.11.23
   L-alanyl-L-leucine + H2O <=> L-alanine + L-leucine  (cytosol)
   Genes: (g.1895.peg.2475 or g.1895.peg.471) or (g.1895.peg.1749 or g.1895.peg.359 or g.1895.peg.248)
   MetaNetX MNXR14387

7. Hydrolysis of L-alanyl-L-threonine (ALATHR1c), EC 3.4.11.23
   L-alanyl-L-threonine + H2O <=> L-alanine + L-threonine  (cytosol)
   Genes: (g.1895.peg.471 or g.1895.peg.2475) or (g.1895.peg.1749 or g.1895.peg.359 or g.1895.peg.248)
   MetaNetX MNXR80879

8. Hydrolysis of L-methionyl-L-alanine (METALA1c), EC 3.4.11.23
   H2O + L-methionyl-L-alanine <=> L-alanine + L-methionine  (cytosol)
   Genes: (g.1895.peg.2475 or g.1895.peg.471) or (g.1895.peg.1749 or g.1895.peg.359 or g.1895.peg.248)
   MetaNetX MNXR80876

9. Hydrolysis of Glycyl-L-methionine (GLYMET1c), EC 3.4.11.23
   Glycyl-L-methionine + H2O <=> Glycine + L-methionine  (cytosol)
   Genes: (g.1895.peg.471 or g.1895.peg.2475) or (g.1895.peg.1749 or g.1895.peg.359 or g.1895.peg.248)
   MetaNetX MNXR63965

10. Hydrolysis of Glycyl-L-asparagine (GLYASN1c), EC 3.4.11.23
   Glycyl-L-asparagine + H2O <=> L-asparagine + Glycine  (cytosol)
   Genes: (g.1895.peg.2475 or g.1895.peg.471) or (g.1895.peg.1749 or g.1895.peg.359 or g.1895.peg.248)
   MetaNetX MNXR63971

11. Hydrolysis of Glycyl-L-aspartate (GLYASP1c), EC 3.4.11.23
   Glycyl-L-aspartate + H2O <=> L-aspartate + Glycine  (cytosol)
   Genes: (g.1895.peg.471 or g.1895.peg.2475) or (g.1895.peg.248 or g.1895.peg.359 or g.1895.peg.1749)
   MetaNetX MNXR63975

12. Hydrolysis of Glycyl-L-glutamine (GLYGLN1c), EC 3.4.11.23
   Glycyl-L-glutamine + H2O <=> L-glutamine + Glycine  (cytosol)
   Genes: (g.1895.peg.471 or g.1895.peg.2475) or (g.1895.peg.1749 or g.1895.peg.359 or g.1895.peg.248)
   MetaNetX MNXR63972

13. Hydrolysis of Glycyl-L-glutamate (GLYGLU1c), EC 3.4.11.23
   Glycyl-L-glutamate + H2O <=> L-glutamate + Glycine  (cytosol)
   Genes: (g.1895.peg.2475 or g.1895.peg.471) or (g.1895.peg.359 or g.1895.peg.248 or g.1895.peg.1749)
   MetaNetX MNXR63973

14. Hydrolysis of Glycylleucine (GLYLEUHYDROc), EC 3.4.11.2
   Glycylleucine + H2O <=> Glycine + L-leucine  (cytosol)
   Genes: (g.1895.peg.2475 or g.1895.peg.471) or (g.1895.peg.1749 or g.1895.peg.248 or g.1895.peg.359)
   MetaNetX MNXR100349

15. Hydrolysis of Glycylphenylalanine (GLYPHEHYc), EC 3.4.11.2
   Glycylphenylalanine + H2O <=> Glycine + L-phenylalanine  (cytosol)
   Genes: (g.1895.peg.471 or g.1895.peg.2475) or (g.1895.peg.248 or g.1895.peg.359 or g.1895.peg.1749)
   MetaNetX MNXR100357

16. Hydrolysis of Prolylglycine (GLYPROPRO1c), EC 3.4.13.18
   Glycylproline + H2O <=> Glycine + L-proline  (cytosol)
   Genes: (g.1895.peg.471 or g.1895.peg.2475) or (g.1895.peg.1749 or g.1895.peg.359 or g.1895.peg.248)
   MetaNetX MNXR100360

17. Hydrolysis of Glycyl-L-tyrosine (GLYTYR1c), EC 3.4.11.23
   Glycyl-L-tyrosine + H2O <=> Glycine + L-tyrosine  (cytosol)
   Genes: (g.1895.peg.471 or g.1895.peg.2475) or (g.1895.peg.359 or g.1895.peg.248 or g.1895.peg.1749)
   MetaNetX MNXR29607

18. Gly-Cys aminopeptidase (AMPTASEGC)
   Gly-Cys + H2O => L-cysteine + Glycine  (cytosol)
   Genes: (g.1895.peg.2475 or g.1895.peg.471) or (g.1895.peg.1749 or g.1895.peg.359 or g.1895.peg.248)
   MetaNetX MNXR29604

Genes: g.1895.peg.471, g.1895.peg.2475, g.1895.peg.1749, g.1895.peg.248, g.1895.peg.359